Protoheme biosynthesis in Thiorhodovibrio frisius

Class: Porphyrin-containing compound metabolism. Proteins placed by automatic annotation (unreviewed entries).

Sub-pathway: protoheme from protoporphyrin-IX
Step 1 of 1: protoporphyrin ferrochelatase (EC 4.98.1.1); coproporphyrin ferrochelatase (EC 4.99.1.9). Genes: hemH (Thi970DRAFT_00787, H8YXF9)
  heme b + 2 H(+) = protoporphyrin IX + Fe(2+) [RHEA:22584]
  Fe-coproporphyrin III + 2 H(+) = coproporphyrin III + Fe(2+) [RHEA:49572]
